Organism: Rhizobium johnstonii 3841, genome GCF_000009265.1 (Alphaproteobacteria); 33 of 33 orthologous groups of one pathway present.

- RplA, Ribosomal protein L1 (COG0081): RL_RS09190 (WP_003547520.1, 233 aa)
- RplB, Ribosomal protein L2 (COG0090): RL_RS09260 (WP_003547551.1, 278 aa)
- RplC, Ribosomal protein L3 (COG0087): RL_RS09245 (WP_003547548.1, 213 aa)
- RplD, Ribosomal protein L4 (COG0088): RL_RS09250 (WP_003547549.1, 206 aa)
- RplE, Ribosomal protein L5 (COG0094): RL_RS09305 (WP_003547560.1, 185 aa)
- RplF, Ribosomal protein L6P/L9E (COG0097): RL_RS09320 (WP_003547563.1, 177 aa)
- RplI, Ribosomal protein L9 (COG0359): RL_RS08050 (WP_011651241.1, 192 aa)
- RplJ, Ribosomal protein L10 (COG0244): RL_RS09195 (WP_003547522.1, 172 aa)
- RplK, Ribosomal protein L11 (COG0080): RL_RS09185 (WP_003547518.1, 143 aa)
- RplL, Ribosomal protein L7/L12 (COG0222): RL_RS09200 (WP_003547523.1, 125 aa)
- RplM, Ribosomal protein L13 (COG0102): RL_RS08680 (WP_003558420.1, 154 aa)
- RplN, Ribosomal protein L14 (COG0093): RL_RS09295 (WP_003547558.1, 122 aa)
- RplO, Ribosomal protein L15 (COG0200): RL_RS09340 (WP_003547567.1, 158 aa)
- RplP, Ribosomal protein L16/L10AE (COG0197): RL_RS09280 (WP_003547555.1, 137 aa)
- RplQ, Ribosomal protein L17 (COG0203): RL_RS09370 (WP_003558556.1, 140 aa)
- RplR, Ribosomal protein L18 (COG0256): RL_RS09325 (WP_003547564.1, 120 aa)
- RplS, Ribosomal protein L19 (COG0335): RL_RS23450 (WP_011653908.1, 179 aa)
- RplT, Ribosomal protein L20 (COG0292): RL_RS01405 (WP_003544622.1, 134 aa)
- RplU, Ribosomal protein L21 (COG0261): RL_RS24065 (WP_003543907.1, 105 aa)
- RplV, Ribosomal protein L22 (COG0091): RL_RS09270 (WP_003547553.1, 129 aa)
- RplW, Ribosomal protein L23 (COG0089): RL_RS09255 (WP_003547550.1, 97 aa)
- RplX, Ribosomal protein L24 (COG0198): RL_RS09300 (WP_003547559.1, 102 aa)
- RplY, Ribosomal protein L25 (general stress protein Ctc) (COG1825): RL_RS17875 (WP_003561325.1, 202 aa)
- RpmA, Ribosomal protein L27 (COG0211): RL_RS24070 (WP_003543909.1, 89 aa)
- RpmB, Ribosomal protein L28 (COG0227): RL_RS22400 (WP_003543341.1, 98 aa)
- RpmC, Ribosomal protein L29 (COG0255): RL_RS09285 (WP_003558545.1, 66 aa)
- RpmD, Ribosomal protein L30/L7E (COG1841): RL_RS09335 (WP_003547566.1, 69 aa)
- RpmE, Ribosomal protein L31 (COG0254): RL_RS20730 (WP_003542805.1, 73 aa)
- RpmF, Ribosomal protein L32 (COG0333): RL_RS23815 (WP_003543812.1, 61 aa)
- RpmG, Ribosomal protein L33 (COG0267): RL_RS09005 (WP_003547442.1, 55 aa)
- RpmH, Ribosomal protein L34 (COG0230): RL_RS02370 (WP_003545006.1, 44 aa)
- RpmI, Ribosomal protein L35 (COG0291): RL_RS01400 (WP_003544621.1, 67 aa)
- RpmJ, Ribosomal protein L36 (COG0257): RL_RS20880 (WP_003566454.1, 41 aa)

Pathway or system: Ribosome 50S subunit.
